# C5-Branched dibasic acid metabolism - Corynebacterium occultum
KEGG pathway cok00660
Organism: Corynebacterium occultum (Prokaryotes > Bacteria > Actinomycetota > Corynebacterium)
The steps and any description are KEGG's general ones. This genome's genes are matched to them by orthology.
Class: Metabolism > Carbohydrate metabolism

Isoleucine biosynthesis, pyruvate => 2-oxobutanoate (module M00535, partly present)
(1) Pyruvate => (R)-2-Methylmalate. Reaction R07399. No gene is listed for this step.
(2) (R)-2-Methylmalate <=> 2-Methylmaleate. (R)-2-Methylmalate <=> 2-Methylmaleate + H2O (R03896, EC 4.2.1.35). Catalysed by 3-isopropylmalate/(R)-2-methylmalate dehydratase large subunit: leuC (COCCU_06285); 3-isopropylmalate/(R)-2-methylmalate dehydratase small subunit: leuD (COCCU_06290).
(3) 2-Methylmaleate <=> D-erythro-3-Methylmalate. 2-Methylmaleate + H2O <=> D-erythro-3-Methylmalate (R03898, EC 4.2.1.35). Catalysed by 3-isopropylmalate/(R)-2-methylmalate dehydratase large subunit: leuC; 3-isopropylmalate/(R)-2-methylmalate dehydratase small subunit: leuD.
(4) D-erythro-3-Methylmalate <=> 2-Oxobutanoate. 2-Oxobutanoate + CO2 + NADH + H+ <=> D-erythro-3-Methylmalate + NAD+ (R00994, EC 1.1.1.85). Catalysed by 3-isopropylmalate dehydrogenase: leuB (COCCU_06165).

Further reactions
Pyruvate => (S)-2-Acetolactate. (S)-2-Acetolactate + CO2 <=> 2 Pyruvate (R00226, EC 2.2.1.6). Catalysed by acetolactate synthase I/II/III large subunit: ilvB (COCCU_06075); acetolactate synthase I/III small subunit: ilvH (COCCU_06080).
Itaconate <=> Itaconyl-CoA. ATP + Itaconate + CoA <=> ADP + Orthophosphate + Itaconyl-CoA (R02404, EC 6.2.1.5). Catalysed by succinyl-CoA synthetase alpha subunit: sucD (COCCU_09295); succinyl-CoA synthetase beta subunit: sucC (COCCU_09290).
(3S)-Citramalyl-CoA <=> Itaconyl-CoA. (3S)-Citramalyl-CoA <=> Itaconyl-CoA + H2O (R02491, EC 4.2.1.56). Catalysed by itaconyl-CoA hydratase: COCCU_01040.
